Glycogen biosynthesis in Marinomonas piezotolerans

Class: Glycan biosynthesis. Proteins placed by automatic annotation (unreviewed entries).

Member: glucose-1-phosphate adenylyltransferase (EC 2.7.7.27). Genes: glgC (DN730_09665, A0A370UA34)
  alpha-D-glucose 1-phosphate + ATP + H(+) = ADP-alpha-D-glucose + diphosphate [RHEA:12120]
Member: starch synthase (EC 2.4.1.21). Genes: glgA (DN730_09660, A0A370UA59)
  [(1->4)-alpha-D-glucosyl](n) + ADP-alpha-D-glucose = [(1->4)-alpha-D-glucosyl](n+1) + ADP + H(+) [RHEA:18189]
Other members. Genes: glgB (DN730_12355, A0A370U865)
